Pyrimidine salvage: orthologous groups in bacteria and archaea

Protein families (COGs) that take part:

- Cdd (COG0295): Cytidine deaminase; EC 3.5.4.5. Reaction: (1) cytidine + H2O + H(+) = uridine + NH4(+). (2) 2'-deoxycytidine + H2O + H(+) = 2'-deoxyuridine + NH4(+). Category: Nucleotide transport and metabolism. Found in 1371 of 2296 genomes (most in Actinomycetota 205, Alphaproteobacteria 197, Bacteroidota 158, Gammaproteobacteria 155). PDB 1AF2
- SsnA (COG0402): Cytosine deaminase; EC 3.5.4.1. Reaction: cytosine + H2O + H(+) = uracil + NH4(+). Category: Nucleotide transport and metabolism. Found in 1625 of 2296 genomes (most in Gammaproteobacteria 258, Alphaproteobacteria 216, Actinomycetota 184, Betaproteobacteria 127). PDB 3O7U
- Upp (COG0035): Uracil phosphoribosyltransferase; EC 2.4.2.9. Reaction: UMP + diphosphate = 5-phospho-alpha-D-ribose 1-diphosphate + uracil. Category: Nucleotide transport and metabolism. Found in 1671 of 2296 genomes (most in Actinomycetota 237, Gammaproteobacteria 204, Alphaproteobacteria 195, Bacteroidota 162). PDB 2EHJ
- PyrR (COG2065): Uracil phosphoribosyltransferase; EC 2.4.2.9. Reaction: UMP + diphosphate = 5-phospho-alpha-D-ribose 1-diphosphate + uracil. Category: Nucleotide transport and metabolism. Found in 1118 of 2296 genomes (most in Actinomycetota 234, Bacilli 149, Bacteroidota 136, Betaproteobacteria 109). PDB 1A3C
- Udk (COG0572): Uridine kinase; EC 2.7.1.48. Reaction: (1) uridine + ATP = UMP + ADP + H(+). (2) cytidine + ATP = CMP + ADP + H(+). Category: Nucleotide transport and metabolism. Found in 1163 of 2296 genomes (most in Actinomycetota 187, Bacteroidota 164, Gammaproteobacteria 149, Bacilli 138). PDB 5B3F
- DeoA (COG0213): Thymidine phosphorylase; EC 2.4.2.4. Reaction: thymidine + phosphate = 2-deoxy-alpha-D-ribose 1-phosphate + thymine. Category: Nucleotide transport and metabolism. Found in 1146 of 2296 genomes (most in Actinomycetota 199, Alphaproteobacteria 167, Gammaproteobacteria 150, Bacilli 132). PDB 1AZY
- NrdB (COG0208): Ribonucleotide reductase beta subunit; EC 1.17.4.1. Reaction: a 2'-deoxyribonucleoside 5'-diphosphate + [thioredoxin]-disulfide + H2O = a ribonucleoside 5'-diphosphate + [thioredoxin]-dithiol. Category: Nucleotide transport and metabolism. Found in 1416 of 2296 genomes (most in Gammaproteobacteria 301, Actinomycetota 195, Alphaproteobacteria 175, Bacteroidota 156). PDB 1AV8
- NrdA (COG0209): Ribonucleotide reductase alpha subunit; EC 1.17.4.1. Reaction: a 2'-deoxyribonucleoside 5'-diphosphate + [thioredoxin]-disulfide + H2O = a ribonucleoside 5'-diphosphate + [thioredoxin]-dithiol. Category: Nucleotide transport and metabolism. Found in 2061 of 2296 genomes (most in Gammaproteobacteria 325, Alphaproteobacteria 296, Actinomycetota 233, Bacteroidota 189). PDB 1R1R
- Tdk (COG1435): Thymidine kinase; EC 2.7.1.21. Reaction: thymidine + ATP = dTMP + ADP + H(+). Category: Nucleotide transport and metabolism. Found in 1108 of 2296 genomes (most in Bacteroidota 177, Gammaproteobacteria 157, Actinomycetota 156, Alphaproteobacteria 155). PDB 1W4R
- Udp (COG2820): Uridine phosphorylase; EC 2.4.2.3. Reaction: uridine + phosphate = alpha-D-ribose 1-phosphate + uracil. Category: Nucleotide transport and metabolism. Found in 681 of 2296 genomes (most in Bacteroidota 169, Gammaproteobacteria 115, Clostridia 64, Euryarchaeota 60). PDB 1K3F
- URH1 (COG1957): Pyrimidine-specific ribonucleoside hydrolase; EC 3.2.2.8. Reaction: a pyrimidine ribonucleoside + H2O = a pyrimidine nucleobase + D-ribose. Category: Nucleotide transport and metabolism. Found in 926 of 2296 genomes (most in Actinomycetota 166, Alphaproteobacteria 161, Gammaproteobacteria 127, Bacilli 95). PDB 1EZR
